L-methionine biosynthesis via salvage pathway in Clostridium tyrobutyricum DIVETGP

Class: Amino-acid biosynthesis. Proteins placed by automatic annotation (unreviewed entries).

Other members. Genes: CTDIVETGP_0041 (W6N1R3)
